Nucleotides in Labrenzia aggregata RMAR6 6
Subsystem of EMBL GEMs Labrenzia aggregata RMAR6 6, a genome-scale metabolic model of Labrenzia aggregata RMAR6 6. It holds 4 reactions and 3 genes.
The model file names no subsystems; reactions are grouped by the subsystem or pathway that their identifiers have in BiGG, VMH, KEGG or MetaCyc, so a group may be only a fragment of its pathway.

1. Adenylate kinase (d form) (ADKd)
   DAMP + DATP <-> 2 DADP  (cytosol)
   Genes: WP_022998251.1

2. Adenylate kinase (CPK1)
   CMP + CTP <-> 2 CDP  (cytosol)
   Genes: WP_022998251.1

3. Adenylate kinase (CYTK2_1)
   CTP + DCMP <-> CDP + DCDP  (cytosol)
   Genes: WP_022998251.1

4. Sulfate adenylyltransferase (SADT), EC 2.7.7.4
   ATP + H+ + Sulfate -> Adenosine 5'-phosphosulfate + Diphosphate  (cytosol)
   Genes: WP_031268145.1 and WP_055658637.1